MapMan bin: Polyamine metabolism > cadaverine biosynthesis
Species: Capsicum annuum
Database: MapMan bin assignment (PLAZA 5.0)
Identifier: 8.3
Parent bin: Polyamine metabolism
Child terms with annotated genes: Polyamine metabolism > cadaverine biosynthesis > lysine decarboxylase (2)

Polyamine metabolism > cadaverine biosynthesis > lysine decarboxylase (2):
CAN.G1581.2 CAN.G1581.3
